Pathway: Nitrotoluene degradation - Neomoorella thermoacetica DSM 2955
KEGG pathway mthz00633
Organism: Neomoorella thermoacetica DSM 2955 (Prokaryotes > Bacteria > Clostridia > Neomoorella)
Genes are placed on KEGG's reference pathway by orthology. The organism may not use every step.
Class: Metabolism > Xenobiotics biodegradation and metabolism

Reactions
* 2,4-Diamino-6-nitrotoluene <=> 2,4-Diamino-6-hydroxylaminotoluene (R08034, EC 1.2.7.1, 1.2.7.4). Catalysed by pyruvate ferredoxin oxidoreductase alpha subunit: porA2 (MOTHA_c20390), porA1 (MOTHA_c04030); pyruvate ferredoxin oxidoreductase beta subunit: porB1 (MOTHA_c16730), porB2 (MOTHA_c20380), padI (MOTHA_c04040); pyruvate ferredoxin oxidoreductase delta subunit: porD2 (MOTHA_c20400); pyruvate ferredoxin oxidoreductase gamma subunit: porD1 (MOTHA_c16750), porC2 (MOTHA_c20410), padE (MOTHA_c04020); anaerobic carbon-monoxide dehydrogenase iron sulfur subunit: cooF (MOTHA_c13600); anaerobic carbon-monoxide dehydrogenase catalytic subunit: MOTHA_c12660, cooS1 (MOTHA_c20910).
* 2,4-Diamino-6-hydroxylaminotoluene <=> 2,4,6-Triaminotoluene (R08035, EC 1.8.1.22). Catalysed by dissimilatory sulfite reductase alpha subunit: dsvA1 (MOTHA_c16830), dsvA2 (MOTHA_c17190); dissimilatory sulfite reductase beta subunit: dsvB1 (MOTHA_c16820), dsvB2 (MOTHA_c17180).

Compounds on the reference map, across all species
4-Cresol; (S)-Methylmalonate semialdehyde; 2,4-Dinitrotoluene; 2,4-Diaminotoluene; Trinitrotoluene; 4-Hydroxylamino-2,6-dinitrotoluene; 2-Hydroxylamino-4,6-dinitrotoluene; 4-Amino-2,6-dinitrotoluene; 2-Amino-4,6-dinitrotoluene; 2,4-Diamino-6-nitrotoluene; 2,6-Diamino-4-nitrotoluene; 2-Amino-4-nitrotoluene; 2,4-Diamino-6-hydroxylaminotoluene; 2,4,6-Triaminotoluene; 2,4,6-Trihydroxytoluene; 2,4-Dihydroxylamino-6-nitrotoluene; 4-Amino-2-hydroxylamino-6-nitrotoluene; 4,4',6,6'-Tetranitro-2,2'-azoxytoluene; 2,4',6,6'-Tetranitro-2',4-azoxytoluene; 2,2',6,6'-Tetranitro-4,4'-azoxytoluene; 2-Amino-5-hydroxyl-4-hydroxylamino-6-nitrotoluene; 4-Acetamido-2-amino-6-nitrotoluene; 4-Methyl-5-nitrocatechol; 2-Hydroxy-5-methylquinone; 2,4,5-Trihydroxytoluene; cis,cis-2,4-Dihydroxy-5-methyl-6-oxo-2,4-hexadienoate; 4-Amino-2-nitrotoluene

Related pathways
* Valine, leucine and isoleucine degradation
